ecModel_batch_curated (Yeast-Species-GEMs, ec_Naumovozyma_castellii_GEM): genome-scale metabolic model of Naumovozyma castellii
The Consensus Genome-Scale Metabolic Model of Yeast

The model has 6643 reactions, 3231 metabolites and 966 genes. Metabolites by compartment: cytoplasm 1240, mitochondrion 299, endoplasmic reticulum membrane 284, extracellular 262, cell envelope 177, lipid particle 170, mitochondrial membrane 145, endoplasmic reticulum 142, peroxisome 128, Golgi membrane 95, nucleus 87, vacuolar membrane 86, Golgi 61, vacuole 55.

Subsystems (reactions, genes):
- Reactions with no subsystem: 3468, 634
- Glycerophospholipid metabolism: 973, 40
- Biosynthesis of secondary metabolites: 928, 273
- Exchange and demand reactions: 495, 0
- Biosynthesis of antibiotics: 480, 199
- Glycerolipid metabolism: 478, 27
- Biosynthesis of amino acids: 284, 111
- Carbon metabolism: 239, 98
- Phosphatidylinositol signaling system: 214, 18
- Inositol phosphate metabolism: 185, 18
- Fatty acid metabolism: 141, 19
- Steroid biosynthesis: 138, 26
- 2-Oxocarboxylic acid metabolism: 136, 35
- Gluconeogenesis: 132, 54
- Glycolysis: 132, 54
- Fatty acid degradation: 132, 15
- Peroxisome: 125, 20
- Purine metabolism: 115, 51
- Biosynthesis of unsaturated fatty acids: 92, 11
- Pyrimidine metabolism: 88, 31
- Glycine, serine and threonine metabolism: 85, 37
- Terpenoid backbone biosynthesis: 84, 14
- Pyruvate metabolism: 74, 52
- Glyoxylate and dicarboxylate metabolism: 74, 28
- Cysteine and methionine metabolism: 73, 32
- Citrate cycle (TCA cycle): 72, 32
- Tyrosine metabolism: 65, 16
- Phenylalanine, tyrosine and tryptophan biosynthesis: 61, 19
- Valine, leucine and isoleucine degradation: 59, 18
- Glutathione metabolism: 57, 24
- Fatty acid biosynthesis: 55, 8
- Fatty acid elongation: 54, 8
- One carbon pool by folate: 48, 19
- Valine, leucine and isoleucine biosynthesis: 46, 13
- Pentose phosphate pathway: 45, 22
- Amino sugar and nucleotide sugar metabolism: 43, 24
- Pantothenate and CoA biosynthesis: 42, 22
- Aminoacyl-tRNA biosynthesis: 40, 38
- Starch and sucrose metabolism: 40, 28
- Nicotinate and nicotinamide metabolism: 39, 23
- Propanoate metabolism: 38, 33
- Alanine, aspartate and glutamate metabolism: 37, 23
- Arginine biosynthesis: 36, 16
- Phenylalanine metabolism: 36, 13
- MAPK signaling pathway - yeast: 36, 23
- Fructose and mannose metabolism: 35, 18
- Tryptophan metabolism: 35, 17
- Arginine and proline metabolism: 34, 17
- Lysine biosynthesis: 33, 15
- Galactose metabolism: 29, 15
- Autophagy - yeast: 28, 9
- Endocytosis: 24, 2
- beta-Alanine metabolism: 23, 15
- Sphingolipid metabolism: 22, 13
- Butanoate metabolism: 21, 9
- Sulfur metabolism: 19, 30
- Lysine degradation: 19, 13
- Histidine metabolism: 19, 12
- Ubiquinone and other terpenoid-quinone biosynthesis: 19, 11
- Phosphonate and phosphinate metabolism: 17, 3
- Pentose and glucuronate interconversions: 16, 20
- Mitophagy - yeast: 16, 1
- AGE-RAGE signaling pathway in diabetic complications: 16, 1
- Selenocompound metabolism: 15, 10
- Oxidative phosphorylation: 15, 47
- Glycosylphosphatidylinositol (GPI)-anchor biosynthesis: 14, 9
- Folate biosynthesis: 13, 8
- Porphyrin and chlorophyll metabolism: 13, 12
- C5-Branched dibasic acid metabolism: 11, 4
- Longevity regulating pathway - multiple species: 10, 9
- Thiamine metabolism: 10, 6
- Phagosome: 10, 13
- ABC transporters: 10, 2
- Riboflavin metabolism: 8, 8
- RNA degradation: 8, 4
- Biotin metabolism: 7, 4
- Synthesis and degradation of ketone bodies: 6, 2
- Meiosis - yeast: 5, 15
- Vitamin B6 metabolism: 4, 3
- Nitrogen metabolism: 4, 4
- Monobactam biosynthesis: 3, 3
- N-Glycan biosynthesis: 3, 3
- Taurine and hypotaurine metabolism: 3, 3
- Atrazine degradation: 2, 1
- Various types of N-glycan biosynthesis: 2, 8
- Other types of O-glycan biosynthesis: 2, 12
- Carbapenem biosynthesis: 2, 3
- Sesquiterpenoid and triterpenoid biosynthesis: 2, 1
- Mannose type O-glycan biosynthesis: 1, 5
- Sulfur relay system: 1, 2

Biomass reaction biomass pseudoreaction: 55.3 ATP + 55.3 H2O + lipid + protein + carbohydrate + RNA + DNA + cofactor + ion => 55.3 ADP + biomass + 55.3 H+ + 55.3 phosphate